Pathway: Histidine metabolism - Oxyplasma meridianum
KEGG pathway omr00340
Organism: Oxyplasma meridianum (Prokaryotes > Archaea > Thermoplasmatota > Oxyplasma)
The steps and any description are KEGG's general ones. This genome's genes are matched to them by orthology.
Only part of this genome's gene assignments is listed here.
Class: Metabolism > Amino acid metabolism

Histidine degradation, histidine => N-formiminoglutamate => glutamate (module M00045, complete in this genome):
Step 1: L-Histidine => Urocanate. L-Histidine <=> Urocanate + Ammonia (R01168, EC 4.3.1.3). Catalysed by histidine ammonia-lyase: hutH (OXIME_001284).
Step 2: Urocanate => 4-Imidazolone-5-propanoate. 4-Imidazolone-5-propanoate <=> Urocanate + H2O (R02914, EC 4.2.1.49). Catalysed by urocanate hydratase: hutU (OXIME_001680).
Step 3: 4-Imidazolone-5-propanoate => N-Formimino-L-glutamate. 4-Imidazolone-5-propanoate + H2O <=> N-Formimino-L-glutamate (R02288, EC 3.5.2.7). Catalysed by imidazolonepropionase: hutI (OXIME_001452).
Step 4: N-Formimino-L-glutamate => N-Formyl-L-glutamate. Reaction R02286.
Step 5: N-Formyl-L-glutamate => L-Glutamate. Reaction R00525.
- Alternative to steps 4-5: N-Formimino-L-glutamate <=> L-Glutamate. 5-Formiminotetrahydrofolate + L-Glutamate <=> Tetrahydrofolate + N-Formimino-L-glutamate (R02287, EC 2.1.2.5). Catalysed by glutamate formiminotransferase / 5-formyltetrahydrofolate cyclo-ligase: ftcD (OXIME_001712).

Further reactions:
- L-Histidine => Hercynine. L-Histidine + 3 S-Adenosyl-L-methionine + H+ <=> Hercynine + 3 S-Adenosyl-L-homocysteine (R01169, EC 2.1.1.44). Catalysed by L-histidine Nalpha-methyltransferase: egtD (OXIME_001567).

Modules complete in this genome:
- Histidine degradation, histidine => N-formiminoglutamate => glutamate (M00045)
